Cell wall organisation > pectin > homogalacturonan > biosynthesis
Oryza sativa Japonica Group, MapMan bin assignment (MapMan store resource 541)

Identifier: 21.3.1.1
Parent bin: Cell wall organisation > pectin > homogalacturonan
Child terms with annotated genes: Cell wall organisation > pectin > homogalacturonan > biosynthesis > GAUT1:GAUT7 galacturonosyltransferase heterodimer (8); Cell wall organisation > pectin > homogalacturonan > biosynthesis > methyltransferase (QUA) (1); Cell wall organisation > pectin > homogalacturonan > biosynthesis > methyltransferase (CGR) (1)

Cell wall organisation > pectin > homogalacturonan > biosynthesis > GAUT1:GAUT7 galacturonosyltransferase heterodimer (8):
LOC107276656 LOC4332727 LOC4339139 LOC4344307 LOC4347671 LOC4349640 LOC4351364 LOC9269982

Cell wall organisation > pectin > homogalacturonan > biosynthesis > methyltransferase (QUA) (1):
LOC4336707

Cell wall organisation > pectin > homogalacturonan > biosynthesis > methyltransferase (CGR) (1):
LOC4325464
